# Carbohydrate metabolism > sorbitol metabolism > sorbitol dehydrogenase

Organism: Avicennia marina
Source: MapMan bin assignment (PLAZA 5.0)

Genes assigned to this bin (1):
- MSTRG.27143

Identifier: 3.5.2
Parent bin: Carbohydrate metabolism > sorbitol metabolism
